Organism: Faecalibacterium prausnitzii. Proteins placed by automatic annotation (unreviewed entries).

Sub-pathway: (S)-dihydroorotate from bicarbonate
Step 1 of 3: carbamoyl-phosphate synthase (glutamine-hydrolyzing) (EC 6.3.5.5); glutaminase (EC 3.5.1.2). Genes: carA (FPPS064S07_00381, A0A564T7W5)
  hydrogencarbonate + L-glutamine + 2 ATP + H2O = carbamoyl phosphate + L-glutamate + 2 ADP + phosphate + 2 H(+) [RHEA:18633]
  L-glutamine + H2O = L-glutamate + NH4(+) [RHEA:15889]
Step 1 of 3: carbamoyl-phosphate synthase (glutamine-hydrolyzing) (EC 6.3.5.5); carbamoyl-phosphate synthase (ammonia) (EC 6.3.4.16). Genes: carB (FPPS064S07_00382, A0A564T809)
  hydrogencarbonate + L-glutamine + 2 ATP + H2O = carbamoyl phosphate + L-glutamate + 2 ADP + phosphate + 2 H(+) [RHEA:18633]
  hydrogencarbonate + NH4(+) + 2 ATP = carbamoyl phosphate + 2 ADP + phosphate + 2 H(+) [RHEA:18029]
Step 2 of 3: aspartate carbamoyltransferase (EC 2.1.3.2). Genes: pyrB (FPPS064S07_00725, A0A329TG96)
  carbamoyl phosphate + L-aspartate = N-carbamoyl-L-aspartate + phosphate + H(+) [RHEA:20013]

Sub-pathway: orotate from (S)-dihydroorotate (NAD(+) route)
Step 1 of 1: dihydroorotate dehydrogenase (NAD(+)) (EC 1.3.1.14). Genes: pyrDB (FPPS064S07_00379, A0A564T949)
  (S)-dihydroorotate + NAD(+) = orotate + NADH + H(+) [RHEA:13513]
  (S)-dihydroorotate + A = orotate + AH2 [RHEA:18073]

Sub-pathway: UMP from orotate
Step 1 of 2: orotate phosphoribosyltransferase (EC 2.4.2.10). Genes: pyrE_1 (FPPS064S07_00380, A0A564UHV7)
  orotidine 5'-phosphate + diphosphate = orotate + 5-phospho-alpha-D-ribose 1-diphosphate [RHEA:10380]
Step 2 of 2: orotidine-5'-phosphate decarboxylase (EC 4.1.1.23). Genes: pyrF (FPPS064S07_00377, A0A564T7U8)
  orotidine 5'-phosphate + H(+) = UMP + CO2 [RHEA:11596]

Pathway: UMP biosynthesis via de novo pathway (pyrimidine metabolism) in Faecalibacterium prausnitzii.
